Menaquinone biosynthesis in Zavarzinia aquatilis

Class: Quinol/quinone metabolism. Proteins placed by automatic annotation (unreviewed entries).

Sub-pathway: menaquinol from 1,4-dihydroxy-2-naphthoate
Step 2 of 2: demethylmenaquinone methyltransferase (EC 2.1.1.163); 2-methoxy-6-polyprenyl-1,4-benzoquinol methylase (EC 2.1.1.201). Genes: ubiE (DKG74_11900, A0A317E8I5)
  a 2-demethylmenaquinol + S-adenosyl-L-methionine = a menaquinol + S-adenosyl-L-homocysteine + H(+) [RHEA:42640]
  a 2-methoxy-6-(all-trans-polyprenyl)benzene-1,4-diol + S-adenosyl-L-methionine = a 5-methoxy-2-methyl-3-(all-trans-polyprenyl)benzene-1,4-diol + S-adenosyl-L-homocysteine + H(+) [RHEA:28286]

Not placed at a step:
Member: 1,4-dihydroxy-2-naphthoyl-CoA synthase (EC 4.1.3.36). Genes: menB (DKG74_05830, A0A317EGR2)
  2-succinylbenzoyl-CoA + H(+) = 1,4-dihydroxy-2-naphthoyl-CoA + H2O [RHEA:26562]
